Organism: Xylanimonas ulmi. Proteins placed by automatic annotation (unreviewed entries).

Sub-pathway: protein N(6)-(lipoyl)lysine from octanoyl-[acyl-carrier-protein]
Step 1 of 2: lipoyl(octanoyl) transferase (EC 2.3.1.181). Genes: lipB (EV386_0727, A0A4Q7M3F2)
  octanoyl-[ACP] + L-lysyl-[protein] = N(6)-octanoyl-L-lysyl-[protein] + holo-[ACP] + H(+) [RHEA:17665]
Step 2 of 2: lipoyl synthase (EC 2.8.1.8). Genes: lipA (EV386_0726, A0A4Q7M218)
  [[Fe-S] cluster scaffold protein carrying a second [4Fe-4S](2+) cluster] + N(6)-octanoyl-L-lysyl-[protein] + 2 oxidized [2Fe-2S]-[ferredoxin] + 2 S-adenosyl-L-methionine + 4 H(+) = [[Fe-S] cluster scaffold protein] + N(6)-[(R)-dihydrolipoyl]-L-lysyl-[protein] + 4 Fe(3+) + 2 hydrogen sulfide + 2 5'-deoxyadenosine + 2 L-methionine + 2 reduced [2Fe-2S]-[ferredoxin] [RHEA:16585]

Pathway: protein lipoylation via endogenous pathway (protein modification) in Xylanimonas ulmi.
